Organism: Hordeum vulgare
Source: MapMan bin assignment (PLAZA 5.0)

Genes assigned to this bin (3):
- Horvu_MOREX_2H01G372800
- Horvu_MOREX_Un01G079400
- Horvu_MOREX_Un01G104200

MapMan bin: Protein biosynthesis > organelle machinery > translation initiation > initiation factor (IF-1)
Identifier: 17.7.3.2
Parent bin: Protein biosynthesis > organelle machinery > translation initiation
